Citric Acid Cycle in Caulobacter henricii CF287
Subsystem of EMBL GEMs Caulobacter henricii CF287, a genome-scale metabolic model of Caulobacter henricii CF287. It holds 10 reactions and 12 genes.
The model file names no subsystems; reactions are grouped by the subsystem or pathway that their identifiers have in BiGG, VMH, KEGG or MetaCyc, so a group may be only a fragment of its pathway.

- Coenzyme A + S Succinyldihydrolipoamide => Succinyl-CoA + Dihydrolipoamide in the cytosol. Oxoglutarate dehydrogenase (dihydrolipoamide S-succinyltransferase) (EC 2.3.1.61), encoded by WP_035073915.1.
- ATP + Coenzyme A + Succinate <=> ADP + Phosphate + Succinyl-CoA in the cytosol. Succinyl-CoA synthetase (ADP-forming) (EC 6.2.1.5), encoded by WP_035073909.1 and WP_035073911.1.
- Fumarate + H2O <=> L-Malate in the cytosol. Fumarase (EC 4.2.1.2), encoded by WP_035070854.1.
- L-Malate + Nicotinamide adenine dinucleotide <=> H+ + Nicotinamide adenine dinucleotide - reduced + Oxaloacetate in the cytosol. Malate dehydrogenase (EC 1.1.1.37), encoded by WP_035081055.1.
- Acetyl-CoA + H2O + Oxaloacetate => Citrate + Coenzyme A + H+ in the cytosol. Citrate synthase (EC 2.3.3.3), encoded by WP_035074918.1 or WP_035080946.1 or WP_035080948.1.
- Citrate <=> Isocitrate in the cytosol. Aconitase (EC 4.2.1.3), encoded by WP_035081035.1.
- Cis-Aconitate + H2O <=> Isocitrate in the cytosol. Aconitase (half-reaction B, Isocitrate hydro-lyase) (EC 4.2.1.3), encoded by WP_035081035.1.
- Isocitrate + Nicotinamide adenine dinucleotide phosphate <=> 2-Oxoglutarate + CO2 + Nicotinamide adenine dinucleotide phosphate - reduced in the cytosol. Isocitrate dehydrogenase (NADP) (EC 1.1.1.42), encoded by WP_035071038.1.
- 2-Oxoglutarate + Coenzyme A + Nicotinamide adenine dinucleotide => CO2 + Nicotinamide adenine dinucleotide - reduced + Succinyl-CoA in the cytosol. 2-Oxogluterate dehydrogenase (EC 2.3.1.61), encoded by WP_035073913.1 and WP_035073915.1 and WP_035074979.1.
- Citrate <=> Cis-Aconitate + H2O in the cytosol. Aconitase (half-reaction A, Citrate hydro-lyase) (EC 4.2.1.3), encoded by WP_035081035.1.